Organism: Azotobacter vinelandii DJ. Proteins placed by automatic annotation (unreviewed entries).

Sub-pathway: UDP from UMP (UMPK route)
Step 1 of 1: UMP kinase (EC 2.7.4.22). Genes: pyrH (Avin_38970, C1DSU4)
  UMP + ATP = UDP + ADP [RHEA:24400]

Pathway: CTP biosynthesis via de novo pathway (pyrimidine metabolism) in Azotobacter vinelandii DJ.
